# Dgkz
Organism: Rattus norvegicus (translated from human by orthology)
Modification: phosphorylation
Evidence: text mining, prediction, high-throughput screens or automatic expansion of pathway diagrams; not curated as such by hand; the effect may be indirect

Proteins and sites reported downstream:
Rela: Ser276 [REACH; PMID 25450975]; Ser468 [REACH; PMID 25450975]; Ser535 [REACH; PMID 25450975]